Tetrahydrofolate interconversion in Sphaerotilus montanus

Class: One-carbon metabolism. Proteins placed by automatic annotation (unreviewed entries).

Member: glycine hydroxymethyltransferase (EC 2.1.2.1). Genes: glyA (BDD16_003318, A0A7Y9U7Z8)
  (6R)-5,10-methylene-5,6,7,8-tetrahydrofolate + glycine + H2O = (6S)-5,6,7,8-tetrahydrofolate + L-serine [RHEA:15481]
Member: methylenetetrahydrofolate reductase (NADH) (EC 1.5.1.54); methylenetetrahydrofolate reductase [NAD(P)H] (EC 1.5.1.20). Genes: BDD16_001817 (A0A7Y9U6S1)
  (6S)-5-methyl-5,6,7,8-tetrahydrofolate + NAD(+) = (6R)-5,10-methylene-5,6,7,8-tetrahydrofolate + NADH + H(+) [RHEA:19821]
Member: methylenetetrahydrofolate dehydrogenase (NADP(+)) (EC 1.5.1.5); methenyltetrahydrofolate cyclohydrolase (EC 3.5.4.9). Genes: folD (BDD16_002824, A0A7Y9U6A3)
  (6R)-5,10-methylene-5,6,7,8-tetrahydrofolate + NADP(+) = (6R)-5,10-methenyltetrahydrofolate + NADPH [RHEA:22812]
  (6R)-5,10-methenyltetrahydrofolate + H2O = (6R)-10-formyltetrahydrofolate + H(+) [RHEA:23700]
